Cytoskeleton organisation > plastid movement > actin stability factor (PMI1)
Solanum lycopersicum, MapMan bin assignment (MapMan store resource 539)

Identifier: 20.5.4
Parent bin: Cytoskeleton organisation > plastid movement

Genes assigned to this bin (1):
- LOC101255738 (protein PLASTID MOVEMENT IMPAIRED 1)
